# Tyrosine metabolism - Pyrobaculum oguniense
KEGG pathway pog00350
Organism: Pyrobaculum oguniense (Prokaryotes > Archaea > Thermoproteota > Pyrobaculum)
Projected from a reference pathway through KEGG orthologs, so not all of it need apply to this organism.
Class: Metabolism > Amino acid metabolism

Reactions:
* L-Tyrosine <=> 3-(4-Hydroxyphenyl)pyruvate. L-Tyrosine + 2-Oxoglutarate <=> 3-(4-Hydroxyphenyl)pyruvate + L-Glutamate (R00734, EC 2.6.1.1, 2.6.1.9). Catalysed by aspartate aminotransferase: Pogu_0084, Pogu_0222; histidinol-phosphate aminotransferase: Pogu_2325, Pogu_2365.
* 4-Hydroxyphenylacetate => 3,4-Dihydroxyphenylacetate. 4-Hydroxyphenylacetate + Oxygen + NADH + H+ <=> 3,4-Dihydroxyphenylacetate + NAD+ + H2O (R02698, EC 1.14.14.9). Catalysed by 4-hydroxyphenylacetate 3-monooxygenase: Pogu_1357.
* 3-Hydroxyphenylacetate => 3,4-Dihydroxyphenylacetate. 3-Hydroxyphenylacetate + Oxygen + NADH + H+ <=> 3,4-Dihydroxyphenylacetate + NAD+ + H2O (R03299, EC 1.14.14.9). Catalysed by 4-hydroxyphenylacetate 3-monooxygenase: Pogu_1357.
* 3,4-Dihydroxyphenylethyleneglycol <=> 3,4-Dihydroxymandelaldehyde. 3,4-Dihydroxyphenylethyleneglycol + NAD+ <=> 3,4-Dihydroxymandelaldehyde + NADH + H+ (R04880, EC 1.1.1.1). Catalysed by alcohol dehydrogenase, propanol-preferring: Pogu_2006, Pogu_2670.
